Vitamin B6 metabolism in Enterococcus phoeniculicola ATCC BAA 412
Subsystem of AGORA2 Enterococcus phoeniculicola ATCC BAA 412, a genome-scale metabolic model of Enterococcus phoeniculicola ATCC BAA 412, version 2.01. It holds 7 reactions and 10 genes.

reaction | equation | compartment | EC | gene rule | PMID
Erythrose 4-phosphate dehydrogenase | D-Erythrose 4-phosphate + Water + Nicotinamide adenine dinucleotide <=> 4-Phospho-D-erythronate + 2 proton + Nicotinamide adenine dinucleotide - reduced | cytosol | 1.2.1.72 | 1158610.4.1051.peg or 1158610.4.1982.peg | -
Erythronate 4-phosphate (4per) dehydrogenase | 4-Phospho-D-erythronate + Nicotinamide adenine dinucleotide <=> proton + Nicotinamide adenine dinucleotide - reduced + 2-Oxo-3-hydroxy-4-phosphobutanoate | cytosol | 1.1.1.290 | 1158610.4.2654_4.peg or 1158610.4.2725_4.peg or 1158610.4.3123_4.peg or 1158610.4.3342_4.peg or 1158610.4.3351_4.peg | -
O-Phospho-4-hydroxy-L-threonine:2-oxoglutarate aminotransferase | L-glutamate + 2-Oxo-3-hydroxy-4-phosphobutanoate <=> 2-Oxoglutarate + O-Phospho-4-hydroxy-L-threonine | cytosol | 2.6.1.52 | 1158610.4.3341.peg | -
4-Hydroxy-L-threonine synthase | Water + O-Phospho-4-hydroxy-L-threonine => 4-Hydroxy-L-threonine + hydrogenphosphate | cytosol | 4.2.3.1 | g.30366.CDS.1092 | -
Pyridoxamine Kinase | ATP + Pyridoxamine => ADP + proton + Pyridoxamine 5-phosphate | cytosol | 2.7.1.35 | g.30366.CDS.1910 | -
Pyridoxal Kinase | ATP + Pyridoxal => ADP + proton + Pyridoxal 5-phosphate | cytosol | 2.7.1.35 | g.30366.CDS.1910 | -
Pyridoxine Kinase | ATP + Pyridoxine => ADP + proton + Pyridoxine 5-phosphate | cytosol | 2.7.1.35 | g.30366.CDS.1910 | -